Fatty acid oxidation in Fusobacterium nucleatum subsp animalis 11 3 2
Subsystem of AGORA2 Fusobacterium nucleatum subsp animalis 11 3 2, a genome-scale metabolic model of Fusobacterium nucleatum subsp animalis 11 3 2, version 2.01. It holds 12 reactions and 10 genes.

- Acetyl-CoA + Butanoyl-CoA ⇌ 3-Oxohexanoyl-CoA + CoA in the cytosol. acetyl-CoA C-acyltransferase (butanoyl-CoA) (r) (EC 2.3.1.16), encoded by (HMPREF0401_RS12175 or RO08_RS06450 [WP_005911138.1]) or HMPREF0401_RS12175.
- Acetyl-CoA + Hexanoyl-CoA (n-C6:0CoA) ⇌ 3-Oxooctanoyl-CoA + CoA in the cytosol. acetyl-CoA C-acyltransferase (hexanoyl-CoA) (r) (EC 2.3.1.16), encoded by HMPREF0401_RS12175 or RO08_RS06450 [WP_005911138.1].
- Acetyl-CoA + Octanoyl-CoA (n-C8:0CoA) ⇌ 3-Oxodecanoyl-CoA + CoA in the cytosol. acetyl-CoA C-acyltransferase (octanoyl-CoA) (r) (EC 2.3.1.16), encoded by HMPREF0401_RS12175 or RO08_RS06450 [WP_005911138.1].
- Acetyl-CoA + Decanoyl-CoA (n-C10:0CoA) ⇌ 3-Oxododecanoyl-CoA + CoA in the cytosol. acetyl-CoA C-acyltransferase (decanoyl-CoA) (r) (EC 2.3.1.16), encoded by HMPREF0401_RS12175 or RO08_RS06450 [WP_005911138.1].
- Acetyl-CoA + Dodecanoyl-CoA (n-C12:0CoA) ⇌ 3-Oxotetradecanoyl-CoA + CoA in the cytosol. acetyl-CoA C-acyltransferase (dodecanoyl-CoA) (r) (EC 2.3.1.16), encoded by RO08_RS06450 [WP_005911138.1] or HMPREF0401_RS12175.
- Acetyl-CoA + Tetradecanoyl-CoA (n-C14:0CoA) ⇌ 3-oxopalmitoyl-CoA(4-) + CoA in the cytosol. acetyl-CoA C-acyltransferase (tetradecanoyl-CoA) (r) (EC 2.3.1.16), encoded by HMPREF0401_RS12175 or RO08_RS06450 [WP_005911138.1].
- H2O + O-Acylcarnitine ⇌ R total + L-Carnitine + H+ in the cytosol. O-Acylcarnitine acylhydrolase, encoded by HMPREF0401_RS11025.
- Acetyl-CoA + ATP + Bicarbonate → ADP + H+ + Malonyl-CoA + phosphate in the cytosol. Acetyl Coenzyme A Carboxylase (EC 6.4.1.2), encoded by HMPREF0401_RS03375.
- acyl carrier protein + Malonyl-CoA ⇌ CoA + Malonyl-[acyl-carrier protein] in the cytosol. Malonyl Coenzyme A-Acp Transacylase (EC 2.3.1.85), encoded by HMPREF0401_RS03110 or WP_008694249.1.
- acyl carrier protein + Acetyl-CoA ⇌ Acetyl-ACP + CoA in the cytosol. Acetyl Coenzyme A Acp Transacylase (EC 2.3.1.38), encoded by HMPREF0401_RS03120 and HMPREF0401_RS03105.
- (S)-3-Hydroxyacyl-CoA + NAD+ ⇌ 3-Oxoacyl-CoA + H+ + NADH in the cytosol. (3S)-3-Hydroxyacyl-CoA:NAD+ oxidoreductase, encoded by HMPREF0401_RS09290.
- 3-Hydroxybutanoyl-CoA + NADP+ ⇌ Acetoacetyl-CoA + 2 H+ + NADPH in the cytosol. (S)-3-Hydroxybutanoyl-CoA:NADP+ oxidoreductase, encoded by RO08_RS03870 [WP_005909235.1] or HMPREF0401_RS09290.